(R)-pantothenate biosynthesis in Flavobacterium restrictum

Class: Cofactor biosynthesis. Proteins placed by automatic annotation (unreviewed entries).

Sub-pathway: (R)-pantoate from 3-methyl-2-oxobutanoate
Step 1 of 2: 3-methyl-2-oxobutanoate hydroxymethyltransferase (EC 2.1.2.11). Genes: panB (FNW21_12310, A0A553DXQ7)
  (6R)-5,10-methylene-5,6,7,8-tetrahydrofolate + 3-methyl-2-oxobutanoate + H2O = 2-dehydropantoate + (6S)-5,6,7,8-tetrahydrofolate [RHEA:11824]

Sub-pathway: beta-alanine from L-aspartate
Step 1 of 1: aspartate 1-decarboxylase (EC 4.1.1.11). Genes: panD (FNW21_06935, A0A553E628)
  L-aspartate + H(+) = beta-alanine + CO2 [RHEA:19497]

Sub-pathway: (R)-pantothenate from (R)-pantoate and beta-alanine
Step 1 of 1: pantoate--beta-alanine ligase (AMP-forming) (EC 6.3.2.1). Genes: panC (FNW21_06940, A0A553E695)
  (R)-pantoate + beta-alanine + ATP = (R)-pantothenate + AMP + diphosphate + H(+) [RHEA:10912]
